N(7)-methylguanine-tRNA biosynthesis in Botrytis elliptica

Class: tRNA modification. Proteins placed by automatic annotation (unreviewed entries).

Member: tRNA (guanine(46)-N(7))-methyltransferase (EC 2.1.1.33). Genes: TRM8 (BELL_0489g00050, A0A4Z1JLM4)
  guanosine(46) in tRNA + S-adenosyl-L-methionine = N(7)-methylguanosine(46) in tRNA + S-adenosyl-L-homocysteine [RHEA:42708]
Other members. Genes: BELL_0127g00170 (A0A4Z1JZB0)
